L-arginine biosynthesis in Aphanothece sacrum FPU1

Class: Amino-acid biosynthesis. Proteins placed by automatic annotation (unreviewed entries).

Sub-pathway: N(2)-acetyl-L-ornithine from L-glutamate
Step 1 of 4: amino-acid N-acetyltransferase (EC 2.3.1.1); glutamate N-acetyltransferase (EC 2.3.1.35). Genes: argJ (AsFPU1_2515, A0A401IIG0)
  L-glutamate + acetyl-CoA = N-acetyl-L-glutamate + CoA + H(+) [RHEA:24292]
  N(2)-acetyl-L-ornithine + L-glutamate = N-acetyl-L-glutamate + L-ornithine [RHEA:15349]
Step 2 of 4: acetylglutamate kinase (EC 2.7.2.8). Genes: argB (AsFPU1_0932, A0A401IE75)
  N-acetyl-L-glutamate + ATP = N-acetyl-L-glutamyl 5-phosphate + ADP [RHEA:14629]
Step 3 of 4: N-acetyl-gamma-glutamyl-phosphate reductase (EC 1.2.1.38). Genes: argC (AsFPU1_4318, A0A401INN8)
  N-acetyl-L-glutamate 5-semialdehyde + phosphate + NADP(+) = N-acetyl-L-glutamyl 5-phosphate + NADPH + H(+) [RHEA:21588]
Step 4 of 4: acetylornithine transaminase (EC 2.6.1.11). Genes: argD (AsFPU1_3534, A0A401ILJ6)
  N(2)-acetyl-L-ornithine + 2-oxoglutarate = N-acetyl-L-glutamate 5-semialdehyde + L-glutamate [RHEA:18049]

Sub-pathway: carbamoyl phosphate from bicarbonate
Step 1 of 1: carbamoyl-phosphate synthase (glutamine-hydrolyzing) (EC 6.3.5.5). Genes: carA (AsFPU1_1013, A0A401IEB2)
  hydrogencarbonate + L-glutamine + 2 ATP + H2O = carbamoyl phosphate + L-glutamate + 2 ADP + phosphate + 2 H(+) [RHEA:18633]
  L-glutamine + H2O = L-glutamate + NH4(+) [RHEA:15889]
Step 1 of 1: carbamoyl-phosphate synthase (glutamine-hydrolyzing) (EC 6.3.5.5); carbamoyl-phosphate synthase (ammonia) (EC 6.3.4.16). Genes: carB (AsFPU1_4145, A0A401IN93)
  hydrogencarbonate + L-glutamine + 2 ATP + H2O = carbamoyl phosphate + L-glutamate + 2 ADP + phosphate + 2 H(+) [RHEA:18633]
  hydrogencarbonate + NH4(+) + 2 ATP = carbamoyl phosphate + 2 ADP + phosphate + 2 H(+) [RHEA:18029]

Sub-pathway: L-arginine from L-ornithine and carbamoyl phosphate
Step 2 of 3: argininosuccinate synthase (EC 6.3.4.5). Genes: argG (AsFPU1_2906, A0A401IJL8)
  L-citrulline + L-aspartate + ATP = 2-(N(omega)-L-arginino)succinate + AMP + diphosphate + H(+) [RHEA:10932]
Step 3 of 3: argininosuccinate lyase (EC 4.3.2.1). Genes: argH (AsFPU1_0980, A0A401IEB7)
  2-(N(omega)-L-arginino)succinate = fumarate + L-arginine [RHEA:24020]
